AMP biosynthesis via salvage pathway in Amycolatopsis antarctica

Class: Purine metabolism. Proteins placed by automatic annotation (unreviewed entries).

Sub-pathway: AMP from ADP
Step 1 of 1: adenylate kinase (EC 2.7.4.3). Genes: adk (CFN78_01375, A0A263D8W1)
  AMP + ATP = 2 ADP [RHEA:12973]

Sub-pathway: AMP from adenine
Step 1 of 1: adenine phosphoribosyltransferase (EC 2.4.2.7). Genes: apt (CFN78_15795, A0A263D2Y5)
  AMP + diphosphate = 5-phospho-alpha-D-ribose 1-diphosphate + adenine [RHEA:16609]
